A KEGG organism pathway
Organism: Humibacter ginsenosidimutans (Prokaryotes > Bacteria > Actinomycetota > Humibacter)
Genes are placed on KEGG's reference pathway by orthology. The organism may not use every step.
Only part of this genome's gene assignments is listed here.

## Reactions
- Pyridoxine phosphate => Pyridoxal phosphate. Pyridoxine phosphate + Oxygen <=> Hydrogen peroxide + Pyridoxal phosphate (R00278, EC 1.4.3.5). Catalysed by pyridoxamine 5'-phosphate oxidase: FPZ11_12850.
- D-Ribose 5-phosphate + D-Glyceraldehyde 3-phosphate + L-Glutamine => Pyridoxal phosphate. D-Ribose 5-phosphate + D-Glyceraldehyde 3-phosphate + L-Glutamine <=> Pyridoxal phosphate + L-Glutamate + 3 H2O + Orthophosphate (R10089, EC 4.3.3.6). Catalysed by pyridoxal 5'-phosphate synthase pdxS subunit: pdxS (FPZ11_02825), pdxS (FPZ11_15025); pyridoxal 5'-phosphate synthase pdxT subunit: pdxT (FPZ11_02820), pdxT (FPZ11_15030).
- O-Phospho-4-hydroxy-L-threonine => 4-Hydroxy-L-threonine. O-Phospho-4-hydroxy-L-threonine + H2O <=> 4-Hydroxy-L-threonine + Orthophosphate (R05086, EC 4.2.3.1). Catalysed by threonine synthase: FPZ11_18855.
- Pyridoxine <=> Pyridoxal. Pyridoxine + NADP+ <=> Pyridoxal + NADPH + H+ (R01708, EC 1.1.1.65). Catalysed by pyridoxine 4-dehydrogenase: FPZ11_14670.
- Pyridoxal => Pyridoxal phosphate. ATP + Pyridoxal <=> ADP + Pyridoxal phosphate (R00174, EC 2.7.1.35). Catalysed by pyridoxine kinase: pdxY (FPZ11_02830).
- Pyridoxine <=> Pyridoxal. Pyridoxine + Oxygen <=> Pyridoxal + Hydrogen peroxide (R01711, EC 1.4.3.5). Catalysed by pyridoxamine 5'-phosphate oxidase: FPZ11_12850.
- Pyridoxine => Pyridoxine phosphate. ATP + Pyridoxine <=> ADP + Pyridoxine phosphate (R01909, EC 2.7.1.35). Catalysed by pyridoxine kinase: pdxY.
- Pyridoxamine phosphate => Pyridoxal phosphate. Pyridoxamine phosphate + H2O + Oxygen <=> Pyridoxal phosphate + Ammonia + Hydrogen peroxide (R00277, EC 1.4.3.5). Catalysed by pyridoxamine 5'-phosphate oxidase: FPZ11_12850.
- Pyridoxamine <=> Pyridoxal. Pyridoxamine + H2O + Oxygen <=> Pyridoxal + Ammonia + Hydrogen peroxide (R01710, EC 1.4.3.5). Catalysed by pyridoxamine 5'-phosphate oxidase: FPZ11_12850.
- Pyridoxamine => Pyridoxamine phosphate. ATP + Pyridoxamine <=> ADP + Pyridoxamine phosphate (R02493, EC 2.7.1.35). Catalysed by pyridoxine kinase: pdxY.

This pathway is Vitamin B6 metabolism - Humibacter ginsenosidimutans.
KEGG pathway huw00750
Class: Metabolism > Metabolism of cofactors and vitamins

## Modules complete in this genome
- Pyridoxal phosphate biosynthesis, R5P + glyceraldehyde-3P + glutamine => pyridoxal-P (M00916)
